Pathway: Hedgehog signaling pathway - fly - Armigeres subalbatus
KEGG pathway asua04341
Organism: Armigeres subalbatus (Eukaryotes > Animals > Insects > Diptera)
Genes are placed on KEGG's reference pathway by orthology. The organism may not use every step.
Class: Environmental Information Processing > Signal transduction

[Interactions and regulation (reference wiring, genes placed by orthology)]
  ptc inhibits smo.
  hh binds 134223847 [BOI].
  hh activates ptc by binding.
  134223847 [BOI] binds ptc.
  Su(fu) binds ci.
  cos binds ci, fu, Pka-C1/134213458 [PKA], gish/dco/134207889 [CSNK1A] and sgg.
  sgg activates ci by phosphorylation.
  gish/dco/134207889 [CSNK1A] activates ci by phosphorylation.
  Pka-C1/134213458 [PKA] activates ci by phosphorylation.
  Smurf activates ptc.
  fu inhibits Su(fu).
  fu activates cos and ci by phosphorylation.
  Su(fu) inhibits ci.
  cos binds smo.
  gish/dco/134207889 [CSNK1A] activates smo by phosphorylation.
  Pka-C1/134213458 [PKA] activates smo by phosphorylation.
  Gprk2 activates smo by phosphorylation.
  The complex of slmb + Cul1/134218119 [CUL1] + 134205635 [SKP1] group (134205635 [SKP1], 134215605 [SKP1], 134216739 [SKP1], 134216757 [SKP1], 134216763 [SKP1], 134219466 [SKP1]) + 134209161 [RBX1]/134209169 [RBX1] ubiquitinates ci.
  ci represses expression of rdx group (rdx, 134205034 [SPOP], 134205779 [SPOP], 134205783 [SPOP], 134218184 [SPOP], 134218186 [SPOP]), ptc and 134213423 [EN].
  The complex of Cul3 + rdx group ubiquitinates ci.
  ci induces expression of rdx group, ptc and 134213423 [EN].

[Genes]
  ptc (134223630): protein patched [K06225]
  smo (134212694): protein smoothened [K06226]
  cos (134225077): kinesin-like protein costa [K06227]
  fu (134208167): serine/threonine-protein kinase fused [K06228; EC 2.7.11.1]
  134213458: cAMP-dependent protein kinase catalytic subunit beta-like [K04345; EC 2.7.11.11]
  Pka-C1 (134225200): cAMP-dependent protein kinase catalytic subunit 1 [K04345; EC 2.7.11.11]
  134207889: casein kinase I-like [K08957; EC 2.7.11.1]
  gish (134227061): casein kinase I isoform X1 [K08958; EC 2.7.11.1]
  dco (134213485): casein kinase I [K08960; EC 2.7.11.1]
  sgg (134219425): protein kinase shaggy isoform X1 [K03083; EC 2.7.11.26]
  ci (134202397): transcriptional activator cubitus interruptus isoform X1 [K16799]
  Su(fu) (134226148): suppressor of fused homolog [K06229]
  slmb (134221141): beta-TrCP [K03362]
  Cul1 (134211990): cullin-1 isoform X1 [K03347]
  134218119: cullin-1-like [K03347]
  134205635: S-phase kinase-associated protein 1-like [K03094]
  134215605: S-phase kinase-associated protein 1-like [K03094]
  134216739: S-phase kinase-associated protein 1-like [K03094]
  134216757: S-phase kinase-associated protein 1-like [K03094]
  134216763: S-phase kinase-associated protein 1-like [K03094]
  134219466: S-phase kinase-associated protein 1-like [K03094]
  134209161: RING-box protein 1A [K03868; EC 2.3.2.32]
  134209169: RING-box protein 1A [K03868; EC 2.3.2.32]
  rdx (134205031): protein roadkill isoform X1 [K10523]
  134205034: uncharacterized protein LOC134205034 [K10523]
  134205779: speckle-type POZ protein-like [K10523]
  134205783: speckle-type POZ protein-like isoform X1 [K10523]
  134218184: speckle-type POZ protein-like [K10523]
  134218186: speckle-type POZ protein-like [K10523]
  134213423: segmentation polarity homeobox protein engrailed-like [K09319]
  hh (134205204): protein hedgehog [K06224]
  rasp (134225699): protein-cysteine N-palmitoyltransferase Rasp [K24678; EC 2.3.1.-]
  134203499: LOW QUALITY PROTEIN: protein dispatched-like [K24680]
  134223154: protein dispatched-like [K24680]
  134223847: interference hedgehog-like isoform X1 [K20245]
  Smurf (134224306): E3 ubiquitin-protein ligase SMURF2 [K04678; EC 2.3.2.26]
  Gprk2 (134225416): G protein-coupled receptor kinase 2 [K08291; EC 2.7.11.16]
  Cul3 (134213019): cullin-3 isoform X1 [K03869]
